pinocembrin C-glucosylation

Organism: Saccharum spontaneum
Source: WildsugarcaneCyc enzyme list, placed on PMN pathways by enzyme name (computationally predicted pathway/genome database)

Identifier: PWY-7189
Synonyms: C-glucosylchrysin biosynthesis
Pathway class: Flavone Biosynthesis
Linked pathways: (2S)-pinocembrin -> pinobanksin biosynthesis
Expected taxonomic range: Viridiplantae
Expected taxonomic range: Viridiplantae
References: PMID 17404902, 1824129, 16651765, 12026171, 11172671, 20647377, 19411659, 16494903

Summary (from the reference record of this pathway):
C-glycosides are widespread in the plant kingdom and have been shown to occur in at least 20 families of angiosperms. Moreover, they have also been found in insects and microbes [PMID 17404902] and are attributed to a broad range of biological activities. They act as antioxidants [PMID 1824129], show antimicrobial activity [PMID 16651765], facilitate mycorrhizal symbioses [PMID 12026171], screen and protect from UV and are valuable agents in preventing lipoprotein oxidation and cancer development [PMID 11172671] in humans. C-glycosideflavonoids represent the largest group of C-glycosides in plants and are especially dominant in cereals such as maize, wheat and rice [PMID 17404902]. The special attachment of the aglycone directly to the C1 of the pyranose ring of a sugar confers high structural stability to the C-glycosides which even withstand acidic treatment. The pathway has been shown to proceed via 2-hydroxyflavanone precursors. This first committed reaction of the pathway is catalyzed by a flavanone 2-hydroxylase which hydoxylates the corresponding flavanones [PMID 20647377]. The C-glycosyltransferase only acts on the open form of the 2-hydroxyflavanones, i.e. dibenzoylmethane tautomers which are subsequently glycosylated in either the 6C or 8C position of the A ring [PMID 19411659]. In vitro experiments showed that upon acidic treatment the 2-hydroxyflavanone glucosides were dehydrated to the corresponding flavones forming a mixture of 6C and 8C-glycosylflavones. However, in planta experiments demonstrated the existence of a C-glycosylflavanone dehydratase which preferentially catalyzed the formation of 6C-glycosylflavones [PMID 19411659]. C-glycosylflavones extracted from rice revealed a pattern of β-D-glucose attached to 6C and β-D-arabinopyranose attached to 8C of the A-ring whereas in wheat the pattern was β-D-glucose in 6C and β-D-xylopyranose in the 8C position [PMID 16494903]. To date the characterized C-glycosyltransferases only act on UDP-α-D-glucose in vitro [PMID 19411659] and the question whether or not one or more C-glycosyltransferases are involved in the pathway remains to be shown. Besides 8C-hexosyl chrysin and 6C-hexosyl chrysin various other C-glycosylflavones in cereals are produced from either (2S)-naringenin (see C-glycosylflavone biosynthesis I) or eriodictyol (see C-glycosylflavone biosynthesis II).

Steps:
1. (2S)-pinocembrin + a reduced [NADPH-hemoprotein reductase] + dioxygen => 2,5,7-trihydroxyflavanone + an oxidized [NADPH-hemoprotein reductase] + H2O (EC 1.14.14.162; RXN-14083)
   no enzyme is linked to this step in the database
2. 2,5,7-trihydroxyflavanone + H+ <=> 1-phenyl-3-(2,4,6-trihydroxyphenyl)propane-1,3-dione (RXN-14084; spontaneous)
3. UDP-α-D-glucose + 1-phenyl-3-(2,4,6-trihydroxyphenyl)propane-1,3-dione => 1-phenyl-3-(3-C-glucosyl-2,4,6-trihydroxyphenyl)propane-1,3-dione + UDP + H+ (EC 2.4.1.360; RXN-14085)
   enzyme: 1-phenyl-3-(2,4,6-trihydroxyphenyl)propane-1,3-dione 3-C-glucosyltransferase, encoded by SSPON.06G0012140-2D, SSPON.07G0031190-1C, SSPON.06G0012140-1A, SSPON.08G0009680-1A, SSPON.08G0009690-1A, SSPON.08G0009700-1A, SSPON.08G0009710-1A, SSPON.08G0017150-1A, SSPON.08G0009680-1P, SSPON.08G0009680-2B, SSPON.08G0009690-1P, SSPON.08G0009690-2B, SSPON.08G0009700-1P, SSPON.08G0009700-2B, SSPON.08G0009710-2B, SSPON.08G0017150-2B, SSPON.08G0009680-3C, SSPON.08G0017150-3D, SSPON.08G0030600-1D, SSPON.08G0030610-1D
4. 1-phenyl-3-(3-C-glucosyl-2,4,6-trihydroxyphenyl)propane-1,3-dione => 8-C-glucosyl chrysin + H2O (EC 4.2.1.M14; RXN-14087)
   no enzyme is linked to this step in the database
5. 1-phenyl-3-(3-C-glucosyl-2,4,6-trihydroxyphenyl)propane-1,3-dione => H+ + 6-C-glucosyl chrysin + H2O (EC 4.2.1.M14; RXN-14088)
   no enzyme is linked to this step in the database
   follows step 3

Genes (20): SSPON.06G0012140-2D, SSPON.07G0031190-1C, SSPON.06G0012140-1A, SSPON.08G0009680-1A, SSPON.08G0009690-1A, SSPON.08G0009700-1A, SSPON.08G0009710-1A, SSPON.08G0017150-1A, SSPON.08G0009680-1P, SSPON.08G0009680-2B, SSPON.08G0009690-1P, SSPON.08G0009690-2B, SSPON.08G0009700-1P, SSPON.08G0009700-2B, SSPON.08G0009710-2B, SSPON.08G0017150-2B, SSPON.08G0009680-3C, SSPON.08G0017150-3D, SSPON.08G0030600-1D, SSPON.08G0030610-1D
